Organism: Cohnella xylanilytica. Proteins placed by automatic annotation (unreviewed entries).

Sub-pathway: (S)-dihydroorotate from bicarbonate
Step 1 of 3: carbamoyl-phosphate synthase (glutamine-hydrolyzing) (EC 6.3.5.5); glutaminase (EC 3.5.1.2). Genes: carA (H7B90_16450, A0A841U4N9)
  hydrogencarbonate + L-glutamine + 2 ATP + H2O = carbamoyl phosphate + L-glutamate + 2 ADP + phosphate + 2 H(+) [RHEA:18633]
  L-glutamine + H2O = L-glutamate + NH4(+) [RHEA:15889]
Step 1 of 3: carbamoyl-phosphate synthase (glutamine-hydrolyzing) (EC 6.3.5.5); carbamoyl-phosphate synthase (ammonia) (EC 6.3.4.16). Genes: carB (H7B90_16455, A0A841U4I9)
  hydrogencarbonate + L-glutamine + 2 ATP + H2O = carbamoyl phosphate + L-glutamate + 2 ADP + phosphate + 2 H(+) [RHEA:18633]
  hydrogencarbonate + NH4(+) + 2 ATP = carbamoyl phosphate + 2 ADP + phosphate + 2 H(+) [RHEA:18029]
Step 2 of 3: aspartate carbamoyltransferase (EC 2.1.3.2). Genes: pyrB (H7B90_28435, A0A841UBN7)
  carbamoyl phosphate + L-aspartate = N-carbamoyl-L-aspartate + phosphate + H(+) [RHEA:20013]
Step 3 of 3: dihydroorotase (EC 3.5.2.3). Genes: pyrC (H7B90_16445, A0A841TZL6)
  (S)-dihydroorotate + H2O = N-carbamoyl-L-aspartate + H(+) [RHEA:24296]

Sub-pathway: orotate from (S)-dihydroorotate (quinone route)
Step 1 of 1: dihydroorotate dehydrogenase (quinone) (EC 1.3.5.2); dihydroorotate dehydrogenase (NAD(+)) (EC 1.3.1.14). Genes: pyrD (H7B90_10590, A0A841U1N5)
  (S)-dihydroorotate + a quinone = orotate + a quinol [RHEA:30187]
  (S)-dihydroorotate + NAD(+) = orotate + NADH + H(+) [RHEA:13513]

Sub-pathway: UMP from orotate
Step 1 of 2: orotate phosphoribosyltransferase (EC 2.4.2.10). Genes: pyrE (H7B90_16465, A0A841U3V6)
  orotidine 5'-phosphate + diphosphate = orotate + 5-phospho-alpha-D-ribose 1-diphosphate [RHEA:10380]
Step 2 of 2: orotidine-5'-phosphate decarboxylase (EC 4.1.1.23). Genes: pyrF (H7B90_16460, A0A841U0Q9)
  orotidine 5'-phosphate + H(+) = UMP + CO2 [RHEA:11596]

Pathway: UMP biosynthesis via de novo pathway (pyrimidine metabolism) in Cohnella xylanilytica.
